Organism: Pseudomonas taeanensis MS-3. Proteins placed by automatic annotation (unreviewed entries).

Sub-pathway: 5-oxo-4,5-dihydro-2-furylacetate from catechol
Step 1 of 3: catechol 1,2-dioxygenase (EC 1.13.11.1). Genes: TMS3_0115490 (A0A0A1YIJ6)
  catechol + O2 = cis,cis-muconate + 2 H(+) [RHEA:23852]
Step 3 of 3: muconolactone Delta-isomerase (EC 5.3.3.4). Genes: TMS3_0115495 (A0A0A1YG41)
  (S)-muconolactone = (4,5-dihydro-5-oxofuran-2-yl)-acetate [RHEA:12348]

Sub-pathway: acetyl-CoA and succinyl-CoA from 3-oxoadipate
Step 1 of 2: 3-oxoadipate CoA-transferase (EC 2.8.3.6). Genes: TMS3_0118395 (A0A0A1YFD9), TMS3_0118390 (A0A0A1YIW9), TMS3_0115830 (A0A0A1YJ29), TMS3_0115835 (A0A0A1YK02), TMS3_0100330 (A0A0A1YP73)
  3-oxoadipate + succinyl-CoA = 3-oxoadipyl-CoA + succinate [RHEA:12048]

Pathway: beta-ketoadipate pathway (aromatic compound metabolism) in Pseudomonas taeanensis MS-3.
